Organism: Bacteroides stercoris. Proteins placed by automatic annotation (unreviewed entries).

Sub-pathway: L-asparagine from L-aspartate (ammonia route)
Step 1 of 1: aspartate--ammonia ligase (EC 6.3.1.1). Genes: asnA (AA415_00915, A0A120A3D1)
  L-aspartate + NH4(+) + ATP = L-asparagine + AMP + diphosphate + H(+) [RHEA:11372]

Pathway: L-asparagine biosynthesis (amino-acid biosynthesis) in Bacteroides stercoris.
